DTTP biosynthesis in Nomascus leucogenys

Class: Pyrimidine metabolism. Proteins placed by automatic annotation (unreviewed entries).

Member: thymidylate synthase (EC 2.1.1.45). Genes: ENSNLEG00000006854.3 (G1R568)
  dUMP + (6R)-5,10-methylene-5,6,7,8-tetrahydrofolate = 7,8-dihydrofolate + dTMP [RHEA:12104]
